Cellular respiration > oxidative phosphorylation > NADH dehydrogenase complex > module P (proton translocation) > component ND4L/NQO11
Ananas comosus, MapMan bin assignment (PLAZA 5.0)

Identifier: 2.4.1.3.5
Parent bin: Cellular respiration > oxidative phosphorylation > NADH dehydrogenase complex > module P (proton translocation)

Genes assigned to this bin (2):
- Aco020800
- Aco020207
